A KEGG organism pathway
Organism: Parazoarcus communis (Prokaryotes > Bacteria > Betaproteobacteria > Parazoarcus)
Derived from the reference map by orthology, which does not show that the pathway is active here.

## Genes
CEW83_08440: flagellar hook-basal body complex protein FliE [K02408]
CEW83_08455: flagellar M-ring protein FliF [K02409]
CEW83_08460: flagellar motor switch protein FliG [K02410]
CEW83_08465: flagellar assembly protein FliH [K02411]
fliI (CEW83_08470): flagellar protein export ATPase FliI [K02412; EC 7.4.2.8]
fliJ (CEW83_01120): flagellar export protein FliJ [K02413]
CEW83_01115: flagellar hook-length control protein [K02414]
CEW83_01110: flagellar basal body protein FliL [K02415]
CEW83_01105: flagellar motor switch protein FliM [K02416]
CEW83_01100: flagellar motor switch protein FliN [K02417]
fliO (CEW83_01095): flagellar biosynthetic protein FliO [K02418]
fliP (CEW83_01090): flagellar biosynthetic protein FliP [K02419]
fliQ (CEW83_01085): flagellar biosynthetic protein FliQ [K02420]
fliR (CEW83_01080): flagellar biosynthetic protein FliR [K02421]
flhA (CEW83_00950): flagellar biosynthesis protein FlhA [K02400]
CEW83_00945: flagellar biosynthesis protein FlhB [K02401]
CEW83_01015: flagella basal body P-ring formation protein FlgA [K02386]
flgB (CEW83_01020): flagellar basal body rod protein FlgB [K02387]
flgC (CEW83_01025): flagellar basal body rod protein FlgC [K02388]
CEW83_01030: flagellar biosynthesis protein FlgD [K02389]
flgE (CEW83_01035): flagellar hook protein FlgE [K02390]
flgF (CEW83_01040): flagellar basal-body rod protein FlgF [K02391]
flgG (CEW83_01045): flagellar basal-body rod protein FlgG [K02392]
CEW83_01050: flagellar biosynthesis protein FlgH [K02393]
CEW83_01055: flagellar biosynthesis protein FlgI [K02394]
flgJ (CEW83_01060): flagellar assembly peptidoglycan hydrolase FlgJ [K02395]
CEW83_01065: flagellar hook-associated protein FlgK [K02396]
flgL (CEW83_01070): flagellar hook-associated protein 3 [K02397]
CEW83_08275: flagellin [K02406]
CEW83_08280: flagellin [K02406]
CEW83_08290: flagellar hook-associated protein [K02407]
fliS (CEW83_08295): flagellar export chaperone FliS [K02422]
CEW83_08300: flagellar protein FliT [K02423]
motC (CEW83_00970): flagellar motor protein [K02556]
motA (CEW83_08165): flagellar motor stator protein MotA [K02556]
CEW83_00975: flagellar motor protein MotD [K02557]
CEW83_08160: flagellar motor protein MotB [K02557]
flgM (CEW83_01010): flagellar biosynthesis anti-sigma factor FlgM [K02398]
CEW83_01005: flagellar protein FlgN [K02399]
CEW83_20235: RNA polymerase sigma factor RpoD [K03086]
CEW83_08175: flagellar transcriptional regulator FlhD [K02403]
CEW83_08170: transcriptional regulator FlhC [K02402]
CEW83_20185: RNA polymerase factor sigma-54 [K03092]
CEW83_08445: sigma-54-dependent Fis family transcriptional regulator [K10943]
CEW83_00965: RNA polymerase sigma factor FliA [K02405]

Name of this pathway: Flagellar assembly - Parazoarcus communis
KEGG pathway acom02040
Class: Cellular Processes > Cell motility
